Pathway: Other glycan degradation - Larimichthys crocea (large yellow croaker)
KEGG pathway lco00511
Organism: Larimichthys crocea (large yellow croaker) (Eukaryotes > Animals > Fishes > other Teleostei)
Genes are placed on KEGG's reference pathway by orthology. The organism may not use every step.
Class: Metabolism > Glycan biosynthesis and metabolism

Genes
* neu1 (104922524): sialidase-1 [K01186; EC 3.2.1.18]
* 104926684: sialidase-3 [K12357; EC 3.2.1.18]
* neu4 (104931578): sialidase-4 [K12357; EC 3.2.1.18]
* glb1 (104926989): beta-galactosidase [K12309; EC 3.2.1.23]
* hexa (104924344): beta-hexosaminidase subunit alpha isoform X1 [K12373; EC 3.2.1.52]
* hexb (104939348): beta-hexosaminidase subunit beta isoform X2 [K12373; EC 3.2.1.52]
* hexd (104924894): hexosaminidase D [K14459; EC 3.2.1.52]
* man2c1 (104924326): alpha-mannosidase 2C1 [K01191; EC 3.2.1.24]
* man2b1 (104925274): lysosomal alpha-mannosidase isoform X1 [K12311; EC 3.2.1.24]
* man2b2 (104927599): epididymis-specific alpha-mannosidase isoform X1 [K12312; EC 3.2.1.24]
* manba (104932485): LOW QUALITY PROTEIN: beta-mannosidase [K01192; EC 3.2.1.25]
* engase (104935250): cytosolic endo-beta-N-acetylglucosaminidase isoform X1 [K01227; EC 3.2.1.96]
* fuca2 (104937229): plasma alpha-L-fucosidase [K01206; EC 3.2.1.51]
* fuca1 (104920424): tissue alpha-L-fucosidase [K01206; EC 3.2.1.51]
* zbtb8b (104920444): zinc finger and BTB domain-containing protein 8B isoform X1 [K01206; EC 3.2.1.51]
* aga (104917916): N(4)-(beta-N-acetylglucosaminyl)-L-asparaginase [K01444; EC 3.5.1.26]
* gba1 (104934666): glucosylceramidase isoform X1 [K01201; EC 3.2.1.45]
* gba2 (104939991): non-lysosomal glucosylceramidase isoform X1 [K17108; EC 3.2.1.45]

Related pathways
* N-Glycan biosynthesis; Glycosphingolipid biosynthesis - ganglio series
